Path2Models BMID000000140990: Reactions with no subsystem
Organism: Rickettsia philipii (strain 364D)
7 reactions and 13 genes.

- AH2 + fumarate(2-) <-> succinate(2-) + an oxidized electron acceptor in the intracellular. succinate:acceptor oxidoreductase (EC 1.3.99.1), encoded by RSA_00400 or RSA_00910 or RSA_00920 or RSA_00925.
- isocitrate(3-) <-> citrate in the intracellular. citrate hydroxymutase (EC 4.2.1.3), encoded by RSA_06780.
- citrate <-> acetate + oxaloacetate in the intracellular. citrate oxaloacetate-lyase (forming acetate from the pro-S carboxymethyl group of citrate) (EC 4.1.3.6), encoded by RSA_07210.
- CoA + pyruvate + NAD(+) <-> NADH(2-) + CO(2) + acetyl-CoA(4-) in the intracellular. pyruvate:NAD+ 2-oxidoreductase (CoA-acetylating) (EC 1.2.1.-, 1.2.1.51, 1.2.4.1, 1.8.1.4, 2.3.1.12), encoded by RSA_01920 or RSA_01925 or RSA_03850 or RSA_04265 or RSA_06810.
- CoA + 2-oxoglutarate + NAD(+) <-> NADH(2-) + CO(2) + succinyl-CoA(5-) in the intracellular. 2-Oxoglutarate dehydrogenase complex (EC 1.2.1.52, 1.2.4.2, 1.8.1.4, 2.3.1.61), encoded by RSA_01240 or RSA_01250 or RSA_04265 or RSA_06810.
- 2 H(+) + 2-oxoglutarate + Enzyme N6-(lipoyl)lysine <-> CO(2) + [Dihydrolipoyllysine-residue succinyltransferase] S-succinyldihydrolipoyllysine in the intracellular. 2-oxoglutarate:[dihydrolipoyllysine-residue succinyltransferase]-lipoyllysine 2-oxidoreductase (decarboxylating, acceptor-succinylating) (EC 1.2.4.2), encoded by RSA_01240 or RSA_01250 or RSA_04265 or RSA_06810.
- glycine + L-tyrosine zwitterion + L-aspartate(1-) + L-lysinium(1+) + L-threonine zwitterion + L-isoleucine zwitterion + L-leucine zwitterion + L-valine zwitterion + L-argininium(1+) + L-asparagine zwitterion + glutamate(1-) + L-glutamine zwitterion + L-proline + L-histidine zwitterion + L-alanine zwitterion + L-serine + L-cysteine zwitterion + L-methionine zwitterion + L-phenylalanine + L-tryptophan zwitterion + AMP + GMP(3-) + CMP + UMP(2-) + dAMP + dGMP(2-) + dCMP(2-) + dTMP + glycogen + ATP -> ADP + phosphate + biomass in the biomass. BIOMASS_REACTION, no gene assigned.